A KEGG organism pathway
Organism: Agaricus bisporus var. burnettii JB137-S8 (Eukaryotes > Fungi > Basidiomycetes > Agaricomycetes)
Projected from a reference pathway through KEGG orthologs, so not all of it need apply to this organism.

[Reactions]
- (Gal)1 (GlcNAc)2 (S)1 => (Gal)1 (GlcNAc)1 (S)1. G13074 + H2O <=> G01391 + N-Acetyl-D-glucosamine (R07809, EC 3.2.1.52). Catalysed by hexosaminidase: AGABI1DRAFT_113758 (AGABI1DRAFT113758), AGABI1DRAFT_120598 (AGABI1DRAFT120598), AGABI1DRAFT_132509 (AGABI1DRAFT132509), AGABI1DRAFT_65317 (AGABI1DRAFT65317).
- (Gal)1 (GlcNAc)2 (S)2 => (Gal)1 (GlcNAc)1 (S)1. G13073 + H2O <=> G01391 + N-Acetyl-D-glucosamine 6-sulfate (R07810, EC 3.2.1.52). Catalysed by hexosaminidase: AGABI1DRAFT_113758, AGABI1DRAFT_120598, AGABI1DRAFT_132509, AGABI1DRAFT_65317.
- (GlcA)1 (GlcNAc)2 <=> (GlcA)1 (GlcNAc)1. G00711 + H2O <=> G10008 + N-Acetyl-D-glucosamine (R10831, EC 3.2.1.52). Catalysed by beta-N-acetylhexosaminidase: AGABI1DRAFT_131566 (AGABI1DRAFT131566).

This pathway is Glycosaminoglycan degradation - Agaricus bisporus var. burnettii JB137-S8.
KEGG pathway abp00531
Class: Metabolism > Glycan biosynthesis and metabolism
